Gut microbiome atlas model msp_1178: Peptidoglycan biosynthesis
Organism: unclassified Muribaculaceae (metagenomic species pangenome msp_1178)
7 reactions.
The model file names no subsystems; reactions are grouped by the subsystem or pathway that their identifiers have in BiGG, VMH, KEGG or MetaCyc, so a group may be only a fragment of its pathway.

- ATP + Ala-Ala + UDP-N-acetylmuramoyl-L-alanyl-D-glutamyl-L-lysine -> ADP + Phosphate + H+ + UDP-N-acetylmuramoyl-L-alanyl-D-glutamyl-L-lysyl-D-alanyl-D-alanine in the cytosol. UDP-N-acetylmuramoyl-L-alanyl-D-glutamyl-L-lysine:alanyl-D-alanine (EC 6.3.2.10), no gene assigned.
- ATP + Ala-Ala + UDP-N-acetylmuramoyl-L-alanyl-gamma-D-glutamyl-L-lysine -> ADP + Phosphate + H+ + UDPMurAc(oyl-L-Ala-D-gamma-Glu-L-Lys-D-Ala-D-Ala) in the cytosol. UDP-N-acetylmuramoyl-L-alanyl-D-glutamyl-L-lysine:alanyl-D-alanine (EC 6.3.2.10), no gene assigned.
- Undecaprenylphosphate + UDPMurAc(oyl-L-Ala-D-gamma-Glu-L-Lys-D-Ala-D-Ala) <-> UMP + MurAc(oyl-L-Ala-D-gamma-Glu-L-Lys-D-Ala-D-Ala)-diphospho- undecaprenol in the cytosol. UDPMurAc(oyl-L-Ala-D-gamma-Glu-L-Lys-D-Ala-D-Ala):undecaprenyl- (EC 2.7.8.13), no gene assigned.
- Undecaprenylphosphate + UDP-N-acetylmuramoyl-L-alanyl-D-glutamyl-6-carboxy-L-lysyl-D-alanyl- D-alanine <-> UMP + Undecaprenyl-diphospho-N-acetylmuramoyl-L-alanyl-D-glutamyl-meso-2-6-diaminopimeloyl-D-alanyl-D-alanine in the cytosol. UDPMurAc(oyl-L-Ala-D-gamma-Glu-L-Lys-D-Ala-D-Ala):undecaprenyl- (EC 2.7.8.13), no gene assigned.
- UDP-N-acetylglucosamine + Undecaprenyl-diphospho-N-acetylmuramoyl-L-alanyl-D-glutamyl-meso-2-6-diaminopimeloyl-D-alanyl-D-alanine <-> UDP + Undecaprenyl-diphospho-N-acetylmuramoyl--N-acetylglucosamine-L-ala-D-glu-meso-2-6-diaminopimeloyl-D-ala-D-ala in the cytosol. UDP-N-acetylglucosamine-N-acetylmuramyl-(pentapeptide)pyrophosphoryl-undecaprenol N-acetylglucosamine transferase (EC 2.4.1.227), no gene assigned.
- ATP + NH3 + Undecaprenyl-diphospho-N-acetylmuramoyl-(N-acetylglucosamine)-L-alanyl-gamma-D-glutamyl-L-lysyl-D-alanyl-D-alanine -> ADP + Phosphate + H+ + Undecaprenyl-diphospho-N-acetylmuramoyl-(N-acetylglucosamine)-L-alanyl-D-isoglutaminyl-L-lysyl-D-alanyl-D-alanine in the cytosol. Undecaprenyl-diphospho-N-acetylmuramoyl-(N-acetylglucosamine)- (EC 6.3.1.2), no gene assigned.
- H2O + Bactoprenyl diphosphate -> Phosphate + H+ + Undecaprenylphosphate in the cytosol. Undecaprenyl-diphosphate phosphohydrolase (EC 3.6.1.27), no gene assigned.